A KEGG organism pathway
Organism: Micromonospora profundi (Prokaryotes > Bacteria > Actinomycetota > Micromonospora)
Genes are placed on KEGG's reference pathway by orthology. The organism may not use every step.
Only part of this genome's gene assignments is listed here.

Reaction sequence 1 (genes listed for only part of it):
1) Pyruvate => (R)-2-Methylmalate. Reaction R07399.
2) (R)-2-Methylmalate <=> 2-Methylmaleate. (R)-2-Methylmalate <=> 2-Methylmaleate + H2O (R03896, EC 4.2.1.35). Catalysed by 3-isopropylmalate/(R)-2-methylmalate dehydratase large subunit: leuC (Q3V37_00440); 3-isopropylmalate/(R)-2-methylmalate dehydratase small subunit: leuD (Q3V37_00435).
3) 2-Methylmaleate <=> D-erythro-3-Methylmalate. 2-Methylmaleate + H2O <=> D-erythro-3-Methylmalate (R03898, EC 4.2.1.35). Catalysed by 3-isopropylmalate/(R)-2-methylmalate dehydratase large subunit: leuC; 3-isopropylmalate/(R)-2-methylmalate dehydratase small subunit: leuD.
4) D-erythro-3-Methylmalate <=> 2-Oxobutanoate. 2-Oxobutanoate + CO2 + NADH + H+ <=> D-erythro-3-Methylmalate + NAD+ (R00994, EC 1.1.1.85). Catalysed by 3-isopropylmalate dehydrogenase: Q3V37_00550, Q3V37_12460.

Further reactions:
- Pyruvate => (S)-2-Acetolactate. (S)-2-Acetolactate + CO2 <=> 2 Pyruvate (R00226, EC 2.2.1.6). Catalysed by acetolactate synthase I/II/III large subunit: Q3V37_00580, Q3V37_22015; acetolactate synthase I/III small subunit: ilvN (Q3V37_00575).
- Itaconate <=> Itaconyl-CoA. ATP + Itaconate + CoA <=> ADP + Orthophosphate + Itaconyl-CoA (R02404, EC 6.2.1.5). Catalysed by succinyl-CoA synthetase alpha subunit: sucD (Q3V37_10990); succinyl-CoA synthetase beta subunit: sucC (Q3V37_10985).

Name of this pathway: C5-Branched dibasic acid metabolism - Micromonospora profundi
KEGG pathway mprn00660
Class: Metabolism > Carbohydrate metabolism
